MapMan bin: Protein modification > lipidation > glycophosphatidylinositol (GPI) anchor addition > GPI transamidase complex > component PIG-T
Species: Chlamydomonas reinhardtii
Database: MapMan bin assignment (PLAZA 5.0)
Identifier: 18.3.4.2.3
Parent bin: Protein modification > lipidation > glycophosphatidylinositol (GPI) anchor addition > GPI transamidase complex

Genes assigned to this bin (1):
- CHLRE_10g441100v5 (uncharacterized protein)
